Galactose metabolism in Rathayibacter tritici NCPPB 1953
Subsystem of EMBL GEMs Rathayibacter tritici NCPPB 1953, a genome-scale metabolic model of Rathayibacter tritici NCPPB 1953. It holds 3 reactions and 1 gene.
The model file names no subsystems; reactions are grouped by the subsystem or pathway that their identifiers have in BiGG, VMH, KEGG or MetaCyc, so a group may be only a fragment of its pathway.

- Alpha-D-Galactose 1-phosphate + H+ + UTP ⇌ Diphosphate + UDPgalactose in the cytosol. Galactose 1 phosphate uridylyltransferase (EC 2.7.7.64), encoded by WP_084415791.1.
- H2O + Tryptophanyl-beta-D-glucuronide → D-Glucuronate + H+ + L-Tryptophan in the cytosol. Beta-glucuronidase (tryptophanyl), no gene assigned.
- L-Tryptophan + UDP-D-glucuronate ⇌ UDP + Tryptophanyl-beta-D-glucuronide in the cytosol. Glucuronosyltransferase (tryptophanyl), no gene assigned.